CDP-diacylglycerol biosynthesis in Lawsonella clevelandensis

Class: Phospholipid metabolism. Proteins placed by automatic annotation (unreviewed entries).

Sub-pathway: CDP-diacylglycerol from sn-glycerol 3-phosphate
Step 3 of 3: phosphatidate cytidylyltransferase (EC 2.7.7.41). Genes: cdsA (LC603019_00237, A0A0M3TBA6)
  a 1,2-diacyl-sn-glycero-3-phosphate + CTP + H(+) = a CDP-1,2-diacyl-sn-glycerol + diphosphate [RHEA:16229]
